One subsystem of EMBL GEMs Octadecabacter arcticus 238, a genome-scale metabolic model of Octadecabacter arcticus 238: 14 reactions and 12 genes.
The model file names no subsystems; reactions are grouped by the subsystem or pathway that their identifiers have in BiGG, VMH, KEGG or MetaCyc, so a group may be only a fragment of its pathway.

reaction | equation | compartment | EC | gene rule | PMID
Glucose 6-phosphate dehydrogenase | D-Glucose 6-phosphate + NADP+ <=> 6-phospho-D-glucono-1,5-lactone + H+ + NADPH | cytosol | 1.1.1.49 | WP_015495380.1 | -
6-phosphogluconolactonase | 6-phospho-D-glucono-1,5-lactone + H2O => 6-Phospho-D-gluconate + H+ | cytosol | 3.1.1.31 | WP_015495379.1 | -
6-phosphogluconate dehydratase | 6-Phospho-D-gluconate => 2-Dehydro-3-deoxy-D-gluconate 6-phosphate + H2O | cytosol | 4.2.1.12 | WP_015495479.1 | -
2-dehydro-3-deoxy-phosphogluconate aldolase | 2-Dehydro-3-deoxy-D-gluconate 6-phosphate => Glyceraldehyde 3-phosphate + Pyruvate | cytosol | 4.1.2.55 | WP_015495480.1 | -
Transaldolase | Glyceraldehyde 3-phosphate + Sedoheptulose 7-phosphate <=> D-Erythrose 4-phosphate + D-Fructose 6-phosphate | cytosol | 2.2.1.2 | WP_015496224.1 | -
Sedoheptulose 1,7-bisphosphate D-glyceraldehyde-3-phosphate-lyase | Sedoheptulose 1,7-bisphosphate <=> Dihydroxyacetone phosphate + D-Erythrose 4-phosphate | cytosol | 4.1.2.13 | WP_015494502.1 or WP_015497175.1 | -
Transketolase | D-Erythrose 4-phosphate + D-Xylulose 5-phosphate <=> D-Fructose 6-phosphate + Glyceraldehyde 3-phosphate | cytosol | 2.2.1.1 | WP_044036412.1 | -
Transketolase | Alpha-D-Ribose 5-phosphate + D-Xylulose 5-phosphate <=> Glyceraldehyde 3-phosphate + Sedoheptulose 7-phosphate | cytosol | 2.2.1.1 | WP_044036412.1 | -
Phosphofructokinase (s7p) | ATP + Sedoheptulose 7-phosphate => ADP + H+ + Sedoheptulose 1,7-bisphosphate | cytosol | 2.7.1.11 | - | -
Phosphogluconate dehydrogenase | 6-Phospho-D-gluconate + NADP+ => CO2 + NADPH + D-Ribulose 5-phosphate | cytosol | 1.1.1.44 | WP_015496334.1 | -
Ribulose 5-phosphate 3-epimerase | D-Ribulose 5-phosphate <=> D-Xylulose 5-phosphate | cytosol | 5.1.3.1 | WP_015496472.1 | -
Ribose-5-phosphate isomerase | Alpha-D-Ribose 5-phosphate <=> D-Ribulose 5-phosphate | cytosol | 5.3.1.6 | WP_015497100.1 | -
Glucose 6 phosphate isomerase | D-Glucose 6-phosphate <=> Beta D glucose 6 phosphate | cytosol | 5.3.1.9 | WP_015495378.1 | -
Beta-D-Glucose-6-phosphate NADP+ 1-oxoreductase | NADP+ + Beta D glucose 6 phosphate => 6-phospho-D-glucono-1,5-lactone + H+ + NADPH | cytosol | 1.1.1.49 | WP_015495380.1 | -

Subsystem: Pentose phosphate pathway